IMP biosynthesis via de novo pathway in Ruegeria atlantica

Class: Purine metabolism. Proteins placed by automatic annotation (unreviewed entries).

Sub-pathway: IMP from 5-formamido-1-(5-phospho-D-ribosyl)imidazole-4-carboxamide
Step 1 of 1: IMP cyclohydrolase (EC 3.5.4.10); phosphoribosylaminoimidazolecarboxamide formyltransferase (EC 2.1.2.3). Genes: purH (RUM4293_03921, A0A0P1E8F2)
  IMP + H2O = 5-formamido-1-(5-phospho-D-ribosyl)imidazole-4-carboxamide [RHEA:18445]
  (6R)-10-formyltetrahydrofolate + 5-amino-1-(5-phospho-beta-D-ribosyl)imidazole-4-carboxamide = 5-formamido-1-(5-phospho-D-ribosyl)imidazole-4-carboxamide + (6S)-5,6,7,8-tetrahydrofolate [RHEA:22192]

Sub-pathway: N(1)-(5-phospho-D-ribosyl)glycinamide from 5-phospho-alpha-D-ribose 1-diphosphate
Step 1 of 2: amidophosphoribosyltransferase (EC 2.4.2.14). Genes: purF (RUM4293_00624, A0A0P1E248)
  5-phospho-beta-D-ribosylamine + L-glutamate + diphosphate = 5-phospho-alpha-D-ribose 1-diphosphate + L-glutamine + H2O [RHEA:14905]
Step 2 of 2: phosphoribosylamine--glycine ligase (EC 6.3.4.13). Genes: purD (RUM4293_03827, A0A0P1E8S0)
  5-phospho-beta-D-ribosylamine + glycine + ATP = N(1)-(5-phospho-beta-D-ribosyl)glycinamide + ADP + phosphate + H(+) [RHEA:17453]

Sub-pathway: N(2)-formyl-N(1)-(5-phospho-D-ribosyl)glycinamide from N(1)-(5-phospho-D-ribosyl)glycinamide (10-formyl THF route)
Step 1 of 1: phosphoribosylglycinamide formyltransferase 1 (EC 2.1.2.2). Genes: purN (RUM4293_00556, A0A0P1E146)
  N(1)-(5-phospho-beta-D-ribosyl)glycinamide + (6R)-10-formyltetrahydrofolate = N(2)-formyl-N(1)-(5-phospho-beta-D-ribosyl)glycinamide + (6S)-5,6,7,8-tetrahydrofolate + H(+) [RHEA:15053]

Sub-pathway: 5-amino-1-(5-phospho-D-ribosyl)imidazole from N(2)-formyl-N(1)-(5-phospho-D-ribosyl)glycinamide
Step 1 of 2: phosphoribosylformylglycinamidine synthase (EC 6.3.5.3). Genes: purL (RUM4293_00270, A0A0P1E0Y1), purS (RUM4293_00287, A0A0P1ELG6)
  N(2)-formyl-N(1)-(5-phospho-beta-D-ribosyl)glycinamide + L-glutamine + ATP + H2O = 2-formamido-N(1)-(5-O-phospho-beta-D-ribosyl)acetamidine + L-glutamate + ADP + phosphate + H(+) [RHEA:17129]
Step 1 of 2: phosphoribosylformylglycinamidine synthase (EC 6.3.5.3); glutaminase (EC 3.5.1.2). Genes: purQ (RUM4293_00288, A0A0P1E152)
  N(2)-formyl-N(1)-(5-phospho-beta-D-ribosyl)glycinamide + L-glutamine + ATP + H2O = 2-formamido-N(1)-(5-O-phospho-beta-D-ribosyl)acetamidine + L-glutamate + ADP + phosphate + H(+) [RHEA:17129]
  L-glutamine + H2O = L-glutamate + NH4(+) [RHEA:15889]
Step 2 of 2: phosphoribosylformylglycinamidine cyclo-ligase (EC 6.3.3.1). Genes: purM (RUM4293_00557, A0A0P1EL81)
  2-formamido-N(1)-(5-O-phospho-beta-D-ribosyl)acetamidine + ATP = 5-amino-1-(5-phospho-beta-D-ribosyl)imidazole + ADP + phosphate + H(+) [RHEA:23032]

Sub-pathway: 5-amino-1-(5-phospho-D-ribosyl)imidazole-4-carboxylate from 5-amino-1-(5-phospho-D-ribosyl)imidazole (N5-CAIR route)
Step 1 of 2: 5-(carboxyamino)imidazole ribonucleotide synthase (EC 6.3.4.18). Genes: purK (RUM4293_04553, A0A0N7LPM5)
  5-amino-1-(5-phospho-beta-D-ribosyl)imidazole + hydrogencarbonate + ATP = 5-carboxyamino-1-(5-phospho-D-ribosyl)imidazole + ADP + phosphate + 2 H(+) [RHEA:19317]
Step 2 of 2: 5-(carboxyamino)imidazole ribonucleotide mutase (EC 5.4.99.18). Genes: purE (RUM4293_04555, A0A0P1E906)
  5-carboxyamino-1-(5-phospho-D-ribosyl)imidazole + H(+) = 5-amino-1-(5-phospho-D-ribosyl)imidazole-4-carboxylate [RHEA:13193]

Sub-pathway: 5-amino-1-(5-phospho-D-ribosyl)imidazole-4-carboxamide from 5-amino-1-(5-phospho-D-ribosyl)imidazole-4-carboxylate
Step 1 of 2: phosphoribosylaminoimidazolesuccinocarboxamide synthase (EC 6.3.2.6). Genes: purC (RUM4293_00285, A0A0P1E2J2)
  5-amino-1-(5-phospho-D-ribosyl)imidazole-4-carboxylate + L-aspartate + ATP = (2S)-2-[5-amino-1-(5-phospho-beta-D-ribosyl)imidazole-4-carboxamido]succinate + ADP + phosphate + 2 H(+) [RHEA:22628]
Step 2 of 2: adenylosuccinate lyase (EC 4.3.2.2). Genes: purB (RUM4293_02961, A0A0P1ENX6)
  N(6)-(1,2-dicarboxyethyl)-AMP = fumarate + AMP [RHEA:16853]
  (2S)-2-[5-amino-1-(5-phospho-beta-D-ribosyl)imidazole-4-carboxamido]succinate = 5-amino-1-(5-phospho-beta-D-ribosyl)imidazole-4-carboxamide + fumarate [RHEA:23920]
